Degradation of DVL

Organism: Rattus norvegicus
Source: Reactome R-RNO-4641258; GO: negative regulation of canonical Wnt signaling pathway (GO:0090090)

Inferred computationally, by protein orthology, from the curated human pathway; names of forms and residue numbers follow that pathway's proteins.

Part of: TCF dependent signaling in response to WNT

References, PMID: 16547521, 14684739, 11970895, 20006983, 22826439, 16446366

Steps, following the curated links (steps without a link are placed after those that make their inputs):

Step 1: DVL1 is bound by the HECT ubiquitin ligase HECW1
DVL1 + HECW1 => DVL1:HECW1
Compartment: cytosol
Where:
  DVL1:HECW1 = complex of DVL1, HECW1
References, PMID: 14684739
Leads to: step 2

Step 2: DVL1 is ubiquitinated by HECW1
ubiquitin + DVL1:HECW1 => ub-DVL1:HECW1
Compartment: cytosol
Enzyme or catalyst: DVL1:HECW1, ubiquitin protein ligase activity (active unit: HECW1) (EC 2.3.2.-)
Where:
  ubiquitin = any of Uba52(1-76), Ubc(1-76), UBB(1-76), Rps27a(1-76)
  ub-DVL1:HECW1 = complex of ub-DVL1, HECW1
  ub-DVL1: with ubiquitinylated lysine
References, PMID: 14684739
Leads to: step 3

Step 3: Ubiquitinated DVL1 is degraded by the proteasome
ub-DVL1:HECW1 => ubiquitin + HECW1
Compartment: cytosol
Enzyme or catalyst: 26S proteasome, endopeptidase activity
Where:
  26S proteasome = complex of 20S core particle, 19S regulatory particle
  20S core particle = complex of 2 20S CP outer ring, 2 20S CP inner ring
  20S CP outer ring = complex of PSMA2, PSMA4, PSMA3, PSMA5, PSMA7, PSMA6, PSMA1
  20S CP inner ring = complex of PSMB2, PSMB4, PSMB1, Homologues of PSMB6, PSMB3, PSMB5, PSMB7
  Homologues of PSMB6 = any of Psmb6l1(35-239), PSMB6
  19S regulatory particle = complex of 19S RP base, 19S RP lid
  19S RP base = complex of PSMC2:PSMC1:PSMD2, ADRM1, PSMC4:PSMC5, PSMC3:PSMC6, PSMD1
  PSMC2:PSMC1:PSMD2 = complex of PSMC2:PSMC1, PSMD2
  PSMC2:PSMC1 = complex of PSMC1, PSMC2
  PSMC4:PSMC5 = complex of PSMC5, PSMC4
  PSMC3:PSMC6 = complex of PSMC3, Ghost homologue of PSMC6
  19S RP lid = complex of PSMD8, 19S RP lid particle 2
  19S RP lid particle 2 = complex of 19S RP Lid Module 1, 19S RP lid particle 3
  19S RP Lid Module 1 = complex of PSMD11, PSMD7:PSMD12:PSMD13:PSMD14
  PSMD7:PSMD12:PSMD13:PSMD14 = complex of PSMD12, PSMD13, Q4V8E2, PSMD7
  19S RP lid particle 3 = complex of A0A8I5ZNE7, Ghost homologue of SEM1, PSMD6
References, PMID: 14684739

Step 4: DVL is bound by the CUL3:KLHL12:RBX1 ubiquitin ligase complex
DVL + CUL3:KLHL12:RBX1 => DVL:CUL3:KLHL12:RBX1
Compartment: cytosol
Where:
  DVL = any of DVL3, Dvl2, DVL1
  CUL3:KLHL12:RBX1 = complex of CUL3, KLHL12, RBX1
  DVL:CUL3:KLHL12:RBX1 = complex of DVL, CUL3:KLHL12:RBX1
References, PMID: 16547521
Leads to: step 5

Step 5: DVL is ubiquitinated by CUL3:KLHL12:RBX1
ubiquitin + DVL:CUL3:KLHL12:RBX1 => ub-DVL:CUL3:KLHL12:RBX1
Compartment: cytosol
Enzyme or catalyst: DVL:CUL3:KLHL12:RBX1, ubiquitin protein ligase activity (active unit: RBX1) (EC 2.3.2.-)
Where:
  ub-DVL:CUL3:KLHL12:RBX1 = complex of ub-DVL, CUL3:KLHL12:RBX1
  ub-DVL = any of ub-DVL2, ub-DVL3, ub-DVL1
  ub-DVL2: with ubiquitinylated lysine
  ub-DVL3: with ubiquitinylated lysine
References, PMID: 16547521
Leads to: step 6

Step 6: Ubiquitinated DVL is degraded by the proteasome
ub-DVL:CUL3:KLHL12:RBX1 => ubiquitin + CUL3:KLHL12:RBX1
Compartment: cytosol
Enzyme or catalyst: 26S proteasome, endopeptidase activity
References, PMID: 16547521

Step 7: DACT1 binds DVL2
Dvl2 + DACT1 => DVL2:DACT1
Compartment: cytosol
Where:
  DVL2:DACT1 = complex of Dvl2, DACT1
References, PMID: 11970895, 16446366

Genes (43): A0A8I5ZNE7, Adrm1, Cul3, Dact1, Dvl1, Dvl2, Dvl3, Hecw1, Klhl12, Psma1, Psma2, Psma3, Psma4, Psma5, Psma6, Psma7, Psmb1, Psmb2, Psmb3, Psmb4, Psmb5, Psmb6, Psmb6l1, Psmb7, Psmc1, Psmc2, Psmc3, Psmc4, Psmc5, Psmd1, Psmd11, Psmd12, Psmd13, Psmd2, Psmd6, Psmd7, Psmd8, Q4V8E2, Rbx1, Rps27a, Uba52, Ubb, Ubc